Amino acid metabolism > biosynthesis > pyruvate family > pyruvate-derived amino acids > acetolactate synthase complex
Allium sativum, MapMan bin assignment (PLAZA 5.0)

Identifier: 4.1.3.2.1
Parent bin: Amino acid metabolism > biosynthesis > pyruvate family > pyruvate-derived amino acids
Child terms with annotated genes: Amino acid metabolism > biosynthesis > pyruvate family > pyruvate-derived amino acids > acetolactate synthase complex > catalytic subunit (2); Amino acid metabolism > biosynthesis > pyruvate family > pyruvate-derived amino acids > acetolactate synthase complex > regulatory subunit (4)

Amino acid metabolism > biosynthesis > pyruvate family > pyruvate-derived amino acids > acetolactate synthase complex > catalytic subunit (2):
Asa6G04999, Asa5G01732

Amino acid metabolism > biosynthesis > pyruvate family > pyruvate-derived amino acids > acetolactate synthase complex > regulatory subunit (4):
- Asa1G04854
- Asa4G01138
- Asa4G01140
- Asa4G06399
